AGORA2 Sneathia amnii SN35: Lipopolysaccharide biosynthesis
Organism: Sneathia amnii SN35
29 reactions.

- D-Arabinose + Pyruvate => 3-Deoxy-D-manno-2-octulosonate in the cytosol. 3-Deoxy-D-manno-octulosonate synthase (EC 4.1.2.23), no gene assigned.
- CTP + 3-Deoxy-D-manno-2-octulosonate => CMP-3-deoxy-D-manno-octulosonate + Diphosphate in the cytosol. 3-deoxy-manno-octulosonate cytidylyltransferase (EC 2.7.7.38), no gene assigned.
- CMP-3-deoxy-D-manno-octulosonate + KDO-lipid IV(A) <=> CMP + H+ + KDO(2)-lipid IV(A) in the cytosol. 3-deoxy-D-manno-octulosonic acid transferase (EC 2.4.99.13), no gene assigned.
- Dodecanoyl-ACP (n-C12:0ACP) + KDO(2)-lipid IV(A) => acyl carrier protein + KDO(2)-lipid IV(A) with laurate in the cytosol. Endotoxin Synthesis (lauroyl transferase) (EC 2.3.1.-), no gene assigned.
- KDO(2)-lipid IV(A) with laurate + Myristoyl-ACP (n-C14:0ACP) => acyl carrier protein + KDO(2)-lipid (A) in the cytosol. Endotoxin Synthesis (myristoyl transferase) (EC 2.3.1.-), no gene assigned.
- ADP-L-glycero-D-manno-heptose + KDO(2)-lipid (A) => ADP + H+ + heptosyl-kdo2-lipidA in the cytosol. heptosyltransferase I (LPS core synthesis) (EC 2.4.1.-), no gene assigned.
- ADP-L-glycero-D-manno-heptose + heptosyl-kdo2-lipidA => ADP + H+ + heptosyl-heptosyl-kdo2-lipidA in the cytosol. heptosyltransferase II (LPS core synthesis) (EC 2.4.1.-), no gene assigned.
- ATP + heptosyl-heptosyl-kdo2-lipidA => ADP + H+ + phospho-heptosyl-heptosyl-kdo2-lipidA in the cytosol. LPS heptose kinase I (LPS core synthesis) (EC 2.7.1.166), no gene assigned.
- ADP-L-glycero-D-manno-heptose + phospho-heptosyl-heptosyl-kdo2-lipidA => ADP + H+ + heptosyl-phospho-heptosyl-heptosyl-kdo2-lipidA in the cytosol. heptosyltransferase III (LPS core synthesis) (EC 2.4.1.-), no gene assigned.
- ATP + heptosyl-phospho-heptosyl-heptosyl-kdo2-lipidA => ADP + H+ + phospho-heptosyl-phospho-heptosyl-heptosyl-kdo2-lipidA in the cytosol. LPS heptose kinase II (LPS core synthesis) (EC 2.7.1.167), no gene assigned.
- CMP-3-deoxy-D-manno-octulosonate + phospho-heptosyl-phospho-heptosyl-heptosyl-kdo2-lipidA => CMP + H+ + kdo-phospho-heptosyl-phospho-heptosyl-heptosyl-kdo2-lipidA in the cytosol. 3-deoxy-D-manno-octulosonic acid transferase III (LPS core biosynthesis) (EC 2.4.99.12), no gene assigned.
- dTDP-L-rhamnose + kdo-phospho-heptosyl-phospho-heptosyl-heptosyl-kdo2-lipidA => dTDP + H+ + inner core oligosaccharide lipid A (E coli) in the cytosol. rhamnosyltransferase I (LPS core biosynthesis) (EC 2.4.1.-), no gene assigned.
- inner core oligosaccharide lipid A (E coli) + UDPglucose => glucosyl-inner core oligosaccharide lipid A + H+ + UDP in the cytosol. glucosyltransferase I (LPS core synthesis) (EC 2.4.1.-), no gene assigned.
- glucosyl-inner core oligosaccharide lipid A + UDPglucose => galactosyl-glucosyl-inner core oligosaccharide lipid A + H+ + UDP in the cytosol. galactosyltransferase I (LPS core synthesis) (EC 2.4.1.-), no gene assigned.
- galactosyl-glucosyl-inner core oligosaccharide lipid A + UDPglucose => glucosyl-galactosyl-glucosyl-inner core oligosaccharide lipid A + H+ + UDP in the cytosol. glucosyltransferase II (LPS core synthesis) (EC 2.4.1.-), no gene assigned.
- glucosyl-galactosyl-glucosyl-inner core oligosaccharide lipid A + UDPglucose => glucosyl-glucosyl-galactosyl-glucosyl-inner core oligosaccharide lipid A + H+ + UDP in the cytosol. glucosyltransferase III (LPS core synthesis) (EC 2.4.1.-), no gene assigned.
- ADP-L-glycero-D-manno-heptose + glucosyl-glucosyl-galactosyl-glucosyl-inner core oligosaccharide lipid A => ADP + core oligosaccharide lipid A + H+ in the cytosol. heptosyltransferase IV (LPS core synthesis) (EC 2.4.1.56), no gene assigned.
- CMP-3-deoxy-D-manno-octulosonate + 2,3,23-Tetrakis(beta-hydroxymyristoyl)-D-glucosaminyl-1,6-beta-D-glucosamine 1,4-bisphosphate => CMP + H+ + KDO-lipid IV(A) in the cytosol. 3-deoxy-D-manno-octulosonic acid transferase (EC 2.4.99.12), no gene assigned.
- Sedoheptulose 7-phosphate <=> D-Glycero-D-manno-heptose 7-phosphate in the cytosol. sedoheptulose 7-phosphate isomerase (reversible) (EC 5.3.1.-), no gene assigned.
- ATP + D-Glycero-D-manno-heptose 7-phosphate => ADP + D-Glycero-D-manno-heptose 1,7-bisphosphate + H+ in the cytosol. D-glycero-D-manno-heptose 7-phosphate kinase (EC 2.7.1.167, 2.7.7.70), no gene assigned.
- D-Glycero-D-manno-heptose 1,7-bisphosphate + H2O => D-Glycero-D-manno-heptose 1-phosphate + phosphate in the cytosol. D-glycero-D-manno-heptose 1,7-bisphosphate phosphatase (EC 3.1.3.82, 3.1.3.83), no gene assigned.
- ATP + D-Glycero-D-manno-heptose 1-phosphate + H+ => ADP-D-glycero-D-manno-heptose + Diphosphate in the cytosol. D-glycero-D-manno-hepose 1-phosphate adenyltransferase (EC 2.7.1.167, 2.7.7.70), no gene assigned.
- ADP-D-glycero-D-manno-heptose => ADP-L-glycero-D-manno-heptose in the cytosol. ADP-D-glycero-D-manno-heptose epimerase (EC 5.1.3.20), no gene assigned.
- dTDP-4-dehydro-6-deoxy-L-mannose(2-) + H+ + NADPH <=> dTDP-L-rhamnose + NADP+ in the cytosol. dTDP-4-dehydrorhamnose reductase, reversible (EC 1.1.1.133), no gene assigned.
- H2O + UDP-3-O-(3-hydroxytetradecanoyl)-N-acetylglucosamine => Acetate + UDP-3-O-(3-hydroxytetradecanoyl)-D-glucosamine in the cytosol. UDP-3-O-acetylglucosamine deacetylase (EC 3.5.1.108), no gene assigned.
- (R)-3-Hydroxytetradecanoyl-[acyl-carrier protein] + UDP-3-O-(3-hydroxytetradecanoyl)-D-glucosamine => acyl carrier protein + H+ + UDP-2,3-bis(3-hydroxytetradecanoyl)glucosamine in the cytosol. UDP-3-O-(3-hydroxymyristoyl)glucosamine acyltransferase (EC 2.3.1.191), no gene assigned.
- 2,3-Bis(3-hydroxytetradecanoyl)-beta-D-glucosaminyl 1-phosphate + UDP-2,3-bis(3-hydroxytetradecanoyl)glucosamine => H+ + Lipid A Disaccharide + UDP in the cytosol. Lipid A disaccaride synthase (EC 2.4.1.182), no gene assigned.
- ATP + Lipid A Disaccharide => ADP + H+ + 2,3,23-Tetrakis(beta-hydroxymyristoyl)-D-glucosaminyl-1,6-beta-D-glucosamine 1,4-bisphosphate in the cytosol. Tetraacyldisaccharide 4kinase (EC 2.7.1.130), no gene assigned.
- H2O + UDP-2,3-bis(3-hydroxytetradecanoyl)glucosamine => 2 H+ + 2,3-Bis(3-hydroxytetradecanoyl)-beta-D-glucosaminyl 1-phosphate + UMP in the cytosol. UDP-sugar hydrolase (EC 3.6.1.45), no gene assigned.